Organism: Pontibacter burrus. Proteins placed by automatic annotation (unreviewed entries).

Other members. Genes: lspA (GXP69_01520, A0A6B3LS92)

Pathway: lipoprotein biosynthesis (signal peptide cleavage) (protein modification) in Pontibacter burrus.
